# Protein biosynthesis > ribosome biogenesis > small ribosomal subunit (SSU) > SSU proteome > component RPS23

Organism: Brassica napus
Source: MapMan bin assignment (PLAZA 5.0)

Genes assigned to this bin (12):
C06p36660 A01p42220 C06p43490 C03p01270 A10p32840 A06p27890 A03p00980 A03p35860 C09p73740 C03p43510 A07p31410 C02p00730

Identifier: 17.1.3.1.24
Parent bin: Protein biosynthesis > ribosome biogenesis > small ribosomal subunit (SSU) > SSU proteome
